Isoprenoid biosynthesis in Aminithiophilus ramosus J.5.4.2-T.3.5.2

Genome GCF_018069705.1 (Synergistota); 10 of 18 orthologous groups present.

- GpsA, Glycerol-3-phosphate dehydrogenase (COG0240; EC 1.1.1.94): KAR29_RS02095 (WP_274374002.1, 337 aa)
- DAK1, Dihydroxyacetone kinase (COG2376; EC 2.7.1.29;EC 2.7.1.121): KAR29_RS02550 (WP_274374086.1, 332 aa), KAR29_RS02555 (WP_274374087.1, 212 aa)
- GldA, Glycerol dehydrogenase (COG0371; EC 1.1.1.6): KAR29_RS11045 (WP_274373046.1, 363 aa)
- Dxr, 1-deoxy-D-xylulose 5-phosphate reductoisomerase (COG0743; EC 1.1.1.267): KAR29_RS06990 (WP_311135623.1, 401 aa)
- IspA, Geranylgeranyl pyrophosphate synthase (COG0142; EC 2.5.1.10): KAR29_RS06865 (WP_274374849.1, 303 aa)
- IspD, 2-C-methyl-D-erythritol 4-phosphate cytidylyltransferase (COG1211; EC 2.7.7.60): KAR29_RS07285 (WP_274372352.1, 380 aa)
- IspE, 4-diphosphocytidyl-2-C-methyl-D-erythritol 2-phosphate synthase (COG1947; EC 2.7.1.148): KAR29_RS03300 (WP_274374215.1, 286 aa)
- IspF, 2-C-methyl-D-erythritol 2,4-cyclodiphosphate synthase (COG0245; EC 4.6.1.12): KAR29_RS07285 (WP_274372352.1, 380 aa)
- IspG, 4-hydroxy-3-methylbut-2-enyl diphosphate synthase IspG/GcpE (COG0821; EC 1.17.7.1;EC 1.17.7.3): KAR29_RS06980 (WP_311135622.1, 347 aa)
- IspH, 4-Hydroxy-3-methylbut-2-enyl diphosphate reductase IspH (COG0761; EC 1.17.7.4): KAR29_RS07475 (WP_274372386.1, 286 aa)
Not found in this genome: GlpA (COG0578), PksG (COG3425), HMG1 (COG1257), ERG12 (COG1577), ERG8 (COG3890), MVD1 (COG3407), Idi (COG1443), LldD (COG1304)
